A KEGG organism pathway
Organism: Clostridium drakei (Prokaryotes > Bacteria > Clostridia > Clostridium)
Genes are placed on KEGG's reference pathway by orthology. The organism may not use every step.

[Reactions]
- 1,2-Diacyl-sn-glycerol => Phosphatidate. ATP + 1,2-Diacyl-sn-glycerol <=> ADP + Phosphatidate (R02240, EC 2.7.1.107). Catalysed by diacylglycerol kinase (ATP): B9W14_02060; diacylglycerol kinase (ATP): B9W14_00225.
- Phosphatidylcholine => Choline phosphate + 1,2-Diacyl-sn-glycerol. Phosphatidylcholine + H2O <=> 1,2-Diacyl-sn-glycerol + Choline phosphate (R01312, EC 3.1.4.3). Catalysed by phospholipase C: B9W14_12170.
- sn-Glycerol 3-phosphate <=> Glycerone phosphate. sn-Glycerol 3-phosphate + NAD+ <=> Glycerone phosphate + NADH + H+ (R00842, EC 1.1.1.94). Catalysed by glycerol-3-phosphate dehydrogenase (NAD(P)+): B9W14_05305.
- 1-Acyl-sn-glycerol 3-phosphate => Phosphatidate. Phosphatidate + CoA <=> 1-Acyl-sn-glycerol 3-phosphate + Acyl-CoA (R02241, EC 2.3.1.51). Catalysed by 1-acyl-sn-glycerol-3-phosphate acyltransferase: B9W14_17435, B9W14_00270, B9W14_01270.
- sn-Glycerol 3-phosphate <=> Glycerone phosphate. sn-Glycerol 3-phosphate + NADP+ <=> Glycerone phosphate + NADPH + H+ (R00844, EC 1.1.1.94). Catalysed by glycerol-3-phosphate dehydrogenase (NAD(P)+): B9W14_05305.
- sn-Glycerol 3-phosphate <=> Glycerone phosphate. sn-Glycerol 3-phosphate + FAD <=> Glycerone phosphate + FADH2 (R00848, EC 1.1.5.3). Catalysed by glycerol-3-phosphate dehydrogenase: B9W14_14395, B9W14_22220.
- sn-Glycerol 3-phosphate => 1-Acyl-sn-glycerol 3-phosphate. Acyl phosphate + sn-Glycerol 3-phosphate <=> 1-Acyl-sn-glycerol 3-phosphate + Orthophosphate (R12241, EC 2.3.1.275). Catalysed by acyl phosphate:glycerol-3-phosphate acyltransferase: B9W14_14500.
- Phosphatidylethanolamine => Ethanolamine phosphate + 1,2-Diacyl-sn-glycerol. Phosphatidylethanolamine + H2O <=> 1,2-Diacyl-sn-glycerol + Ethanolamine phosphate (R02052, EC 3.1.4.3). Catalysed by phospholipase C: B9W14_12170.
- Phosphatidylglycerol => 1,2-Diacyl-sn-glycerol + 1,2-Diacyl-sn-glycerol. Phosphatidylglycerol + H2O <=> 1,2-Diacyl-sn-glycerol + sn-Glycerol 3-phosphate (R02027, EC 3.1.4.3). Catalysed by phospholipase C: B9W14_12170.

The pathway described above: Glycerophospholipid metabolism - Clostridium drakei
KEGG pathway cdrk00564
Class: Metabolism > Lipid metabolism

[Modules complete in this genome]
- Phosphatidylethanolamine (PE) biosynthesis, PA => PS => PE (M00093)
